# Non-homologous end-joining - Crocodylus porosus (Australian saltwater crocodile)
KEGG pathway cpoo03450
Organism: Crocodylus porosus (Australian saltwater crocodile) (Eukaryotes > Animals > Reptiles > Crocodylia)
The steps and any description are KEGG's general ones. This genome's genes are matched to them by orthology.
Class: Genetic Information Processing > Replication and repair

Nonhomologous end joining (NHEJ) eliminates DNA double-strand breaks (DSBs) by direct ligation. NHEJ involves binding of the KU heterodimer to double-stranded DNA ends, recruitment of DNA-PKcs (MRX complex in yeast), processing of ends, and recruitment of the DNA ligase IV (LIG4)-XRCC4 complex, which brings about ligation. A recent study shows that bacteria accomplish NHEJ using just two proteins (Ku and DNA ligase), whereas eukaryotes require many factors. NHEJ repairs DSBs at all stages of the cell cycle, bringing about the ligation of two DNA DSBs without the need for sequence homology, and so is error-prone.

Genes
- XRCC6 (109316739): X-ray repair cross-complementing protein 6 isoform X1 [K10884]
- XRCC5 (109322663): X-ray repair cross-complementing protein 5 [K10885]
- DCLRE1C (109315784): protein artemis isoform X1 [K10887; EC 3.1.-.-]
- PRKDC (109314867): DNA-dependent protein kinase catalytic subunit [K06642; EC 2.7.11.1]
- POLL (109324263): DNA polymerase lambda isoform X1 [K03512; EC 2.7.7.7, 4.2.99.-]
- POLM (109317371): DNA-directed DNA/RNA polymerase mu isoform X1 [K03513; EC 2.7.7.7]
- DNTT (109324044): DNA nucleotidylexotransferase isoform X1 [K00977; EC 2.7.7.31]
- LIG4 (109306325): DNA ligase 4 isoform X1 [K10777; EC 6.5.1.1]
- XRCC4 (109308079): DNA repair protein XRCC4 [K10886]
- NHEJ1 (109323111): non-homologous end-joining factor 1 [K10980]
- RAD50 (109309855): DNA repair protein RAD50 [K10866; EC 3.6.-.-]
- MRE11 (109306759): double-strand break repair protein MRE11A [K10865]
- FEN1 (109318220): flap endonuclease 1 [K04799; EC 3.1.-.-]
